A KEGG organism pathway
Organism: Brumicola nitratireducens (Prokaryotes > Bacteria > other Gammaproteobacteria > Brumicola)
The steps and any description are KEGG's general ones. This genome's genes are matched to them by orthology.

Reaction sequence 1:
1. L-Aspartate => 4-Phospho-L-aspartate. ATP + L-Aspartate <=> ADP + 4-Phospho-L-aspartate (R00480, EC 2.7.2.4). Catalysed by aspartate kinase: GNIT_0693; bifunctional aspartokinase / homoserine dehydrogenase 1: thrA (GNIT_2757).
2. 4-Phospho-L-aspartate => L-Aspartate 4-semialdehyde. L-Aspartate 4-semialdehyde + Orthophosphate + NADP+ <=> 4-Phospho-L-aspartate + NADPH + H+ (R02291, EC 1.2.1.11). Catalysed by aspartate-semialdehyde dehydrogenase: asd (GNIT_2200).
3. L-Aspartate 4-semialdehyde => (2S,4S)-4-Hydroxy-2,3,4,5-tetrahydrodipicolinate. L-Aspartate 4-semialdehyde + Pyruvate <=> (2S,4S)-4-Hydroxy-2,3,4,5-tetrahydrodipicolinate + H2O (R10147, EC 4.3.3.7). Catalysed by 4-hydroxy-tetrahydrodipicolinate synthase: dapA (GNIT_1767).
4. (2S,4S)-4-Hydroxy-2,3,4,5-tetrahydrodipicolinate => 2,3,4,5-Tetrahydrodipicolinate. 2,3,4,5-Tetrahydrodipicolinate + NAD+ + H2O <=> (2S,4S)-4-Hydroxy-2,3,4,5-tetrahydrodipicolinate + NADH + H+ (R04198, EC 1.17.1.8). Catalysed by 4-hydroxy-tetrahydrodipicolinate reductase: dapB (GNIT_2169). Alternatively: 2,3,4,5-Tetrahydrodipicolinate + NADP+ + H2O <=> (2S,4S)-4-Hydroxy-2,3,4,5-tetrahydrodipicolinate + NADPH + H+ (R04199, EC 1.17.1.8). Catalysed by 4-hydroxy-tetrahydrodipicolinate reductase: dapB.
5. 2,3,4,5-Tetrahydrodipicolinate => N-Succinyl-2-L-amino-6-oxoheptanedioate. Succinyl-CoA + 2,3,4,5-Tetrahydrodipicolinate + H2O <=> CoA + N-Succinyl-2-L-amino-6-oxoheptanedioate (R04365, EC 2.3.1.117). Catalysed by 2,3,4,5-tetrahydropyridine-2,6-dicarboxylate N-succinyltransferase: dapD (GNIT_2463).
6. N-Succinyl-2-L-amino-6-oxoheptanedioate <=> N-Succinyl-LL-2,6-diaminoheptanedioate. N-Succinyl-LL-2,6-diaminoheptanedioate + 2-Oxoglutarate <=> N-Succinyl-2-L-amino-6-oxoheptanedioate + L-Glutamate (R04475, EC 2.6.1.17). Catalysed by acetylornithine/N-succinyldiaminopimelate aminotransferase: argD (GNIT_0455).
7. N-Succinyl-LL-2,6-diaminoheptanedioate => LL-2,6-Diaminoheptanedioate. N-Succinyl-LL-2,6-diaminoheptanedioate + H2O <=> Succinate + LL-2,6-Diaminoheptanedioate (R02734, EC 3.5.1.18). Catalysed by succinyl-diaminopimelate desuccinylase: dapE (GNIT_1635).
8. LL-2,6-Diaminoheptanedioate <=> meso-2,6-Diaminoheptanedioate (R02735, EC 5.1.1.7). Catalysed by diaminopimelate epimerase: dapF (GNIT_0307).
9. meso-2,6-Diaminoheptanedioate => L-Lysine. meso-2,6-Diaminoheptanedioate <=> L-Lysine + CO2 (R00451, EC 4.1.1.20). Catalysed by diaminopimelate decarboxylase: lysA (GNIT_0308).

Further reactions:
* meso-2,6-Diaminoheptanedioate => UDP-N-acetylmuramoyl-L-alanyl-gamma-D-glutamyl-meso-2,6-diaminopimelate. ATP + UDP-N-acetylmuramoyl-L-alanyl-D-glutamate + meso-2,6-Diaminoheptanedioate <=> ADP + Orthophosphate + UDP-N-acetylmuramoyl-L-alanyl-gamma-D-glutamyl-meso-2,6-diaminopimelate (R02788, EC 6.3.2.13). Catalysed by UDP-N-acetylmuramoyl-L-alanyl-D-glutamate--2,6-diaminopimelate ligase: murE (GNIT_2701).
* UDP-N-acetylmuramoyl-L-alanyl-gamma-D-glutamyl-meso-2,6-diaminopimelate => UDP-N-acetylmuramoyl-L-alanyl-D-glutamyl-6-carboxy-L-lysyl-D-alanyl-D-alanine. ATP + UDP-N-acetylmuramoyl-L-alanyl-gamma-D-glutamyl-meso-2,6-diaminopimelate + D-Alanyl-D-alanine <=> ADP + Orthophosphate + UDP-N-acetylmuramoyl-L-alanyl-D-glutamyl-6-carboxy-L-lysyl-D-alanyl-D-alanine (R04617, EC 6.3.2.10). Catalysed by UDP-N-acetylmuramoyl-tripeptide--D-alanyl-D-alanine ligase: murF (GNIT_2700).
* L-Homoserine <=> L-Aspartate 4-semialdehyde. L-Homoserine + NAD+ <=> L-Aspartate 4-semialdehyde + NADH + H+ (R01773, EC 1.1.1.3). Catalysed by bifunctional aspartokinase / homoserine dehydrogenase 1: thrA.
* L-Homoserine <=> L-Aspartate 4-semialdehyde. L-Homoserine + NADP+ <=> L-Aspartate 4-semialdehyde + NADPH + H+ (R01775, EC 1.1.1.3). Catalysed by bifunctional aspartokinase / homoserine dehydrogenase 1: thrA.

This pathway is Lysine biosynthesis - Brumicola nitratireducens.
KEGG pathway gni00300
Class: Metabolism > Amino acid metabolism

Modules complete in this genome:
* Lysine biosynthesis, succinyl-DAP pathway, aspartate => lysine (M00016)
